Organism: Tangfeifania diversioriginum. Proteins placed by automatic annotation (unreviewed entries).

Member: dTDP-4-dehydrorhamnose 3,5-epimerase (EC 5.1.3.13). Genes: SAMN05444280_12665 (A0A1M6LEA0)
  dTDP-4-dehydro-6-deoxy-alpha-D-glucose = dTDP-4-dehydro-beta-L-rhamnose [RHEA:16969]
Member: dTDP-4-dehydrorhamnose reductase (EC 1.1.1.133). Genes: SAMN05444280_12666 (A0A1M6LE08)
  dTDP-beta-L-rhamnose + NADP(+) = dTDP-4-dehydro-beta-L-rhamnose + NADPH + H(+) [RHEA:21796]

Pathway: dTDP-L-rhamnose biosynthesis (carbohydrate biosynthesis) in Tangfeifania diversioriginum.
